Protein homeostasis > ubiquitin-proteasome system > 26S proteasome > 20S core particle > assembly > PAC3-PAC4 assembly chaperone dimer
Beta vulgaris subsp. vulgaris, MapMan bin assignment (MapMan store resource 534)

Identifier: 19.2.5.1.3.2
Parent bin: Protein homeostasis > ubiquitin-proteasome system > 26S proteasome > 20S core particle > assembly
Child terms with annotated genes: Protein homeostasis > ubiquitin-proteasome system > 26S proteasome > 20S core particle > assembly > PAC3-PAC4 assembly chaperone dimer > component PAC3 (1); Protein homeostasis > ubiquitin-proteasome system > 26S proteasome > 20S core particle > assembly > PAC3-PAC4 assembly chaperone dimer > component PAC4 (1)

Protein homeostasis > ubiquitin-proteasome system > 26S proteasome > 20S core particle > assembly > PAC3-PAC4 assembly chaperone dimer > component PAC3 (1):
- bv3_062720_qiym

Protein homeostasis > ubiquitin-proteasome system > 26S proteasome > 20S core particle > assembly > PAC3-PAC4 assembly chaperone dimer > component PAC4 (1):
bv1_007690_idqy
